Cell cycle organisation > DNA replication > endoreduplication > somatic DNA topoisomerase VI complex
Zea mays, MapMan bin assignment (PLAZA 5.0)

Identifier: 13.2.6.1
Parent bin: Cell cycle organisation > DNA replication > endoreduplication
Child terms with annotated genes: Cell cycle organisation > DNA replication > endoreduplication > somatic DNA topoisomerase VI complex > subunit TOP6A (1); Cell cycle organisation > DNA replication > endoreduplication > somatic DNA topoisomerase VI complex > subunit TOP6B (1)

Cell cycle organisation > DNA replication > endoreduplication > somatic DNA topoisomerase VI complex > subunit TOP6A (1):
LOC100273699

Cell cycle organisation > DNA replication > endoreduplication > somatic DNA topoisomerase VI complex > subunit TOP6B (1):
LOC103632502
